# Protein homeostasis > autophagy > nucleation complexes > complex-II component VPS38/UVRAG

Organism: Eragrostis curvula
Source: MapMan bin assignment (PLAZA 5.0)

Genes assigned to this bin (3):
- EJB05_02100
- EJB05_36096
- EJB05_29739

Identifier: 19.3.2.6
Parent bin: Protein homeostasis > autophagy > nucleation complexes
